Protein modification > lipidation > glycophosphatidylinositol (GPI) anchor addition > GPI pre-assembly > GPI N-acetylglucosamine transferase complex > component PIG-C
Allium sativum, MapMan bin assignment (PLAZA 5.0)

Identifier: 18.3.4.1.1.2
Parent bin: Protein modification > lipidation > glycophosphatidylinositol (GPI) anchor addition > GPI pre-assembly > GPI N-acetylglucosamine transferase complex

Genes assigned to this bin (1):
- Asa1G00697
